A KEGG organism pathway
Organism: Leifsonia shinshuensis (Prokaryotes > Bacteria > Actinomycetota > Leifsonia)
Derived from the reference map by orthology, which does not show that the pathway is active here.
Only part of this genome's gene assignments is listed here.

[Genes]
  F1C12_06480: undecaprenyl/decaprenyl-phosphate alpha-N-acetylglucosaminyl 1-phosphate transferase [K02851; EC 2.7.8.33, 2.7.8.35]

The pathway described above: O-Antigen repeat unit biosynthesis - Leifsonia shinshuensis
KEGG pathway lse00542
Class: Metabolism > Glycan biosynthesis and metabolism
